L-isoleucine biosynthesis in Trabulsiella odontotermitis

Class: Amino-acid biosynthesis. Proteins placed by automatic annotation (unreviewed entries).

Sub-pathway: 2-oxobutanoate from L-threonine
Step 1 of 1: threonine ammonia-lyase (EC 4.3.1.19). Genes: ilvA (GM31_11930, A0A0L0GGV2)
  L-threonine = 2-oxobutanoate + NH4(+) [RHEA:22108]

Sub-pathway: L-isoleucine from 2-oxobutanoate
Step 1 of 4: acetolactate synthase (EC 2.2.1.6). Genes: GM31_11910 (A0A0L0GGC9), GM31_15500 (A0A0L0GZ83), ilvH (GM31_15505, A0A0L0H0K2), GM31_07030 (A0A0L0H2I5), GM31_07025 (A0A0L0H375)
  2 pyruvate + H(+) = (2S)-2-acetolactate + CO2 [RHEA:25249]
Step 2 of 4: ketol-acid reductoisomerase (NADP(+)) (EC 1.1.1.86); ketol-acid reductoisomerase [NAD(P)(+)] (EC 1.1.1.383). Genes: ilvC (GM31_11940, A0A0L0GWR9)
  (2R)-2,3-dihydroxy-3-methylbutanoate + NADP(+) = (2S)-2-acetolactate + NADPH + H(+) [RHEA:22068]
  (2R,3R)-2,3-dihydroxy-3-methylpentanoate + NADP(+) = (S)-2-ethyl-2-hydroxy-3-oxobutanoate + NADPH + H(+) [RHEA:13493]
Step 3 of 4: dihydroxy-acid dehydratase (EC 4.2.1.9). Genes: GM31_14350 (A0A0L0H0E9)
  (2R)-2,3-dihydroxy-3-methylbutanoate = 3-methyl-2-oxobutanoate + H2O [RHEA:24809]
Step 3 of 4: dihydroxy-acid dehydratase (EC 4.2.1.9). Genes: ilvD (GM31_11925, A0A0L0GIE2)
  (2R)-2,3-dihydroxy-3-methylbutanoate = 3-methyl-2-oxobutanoate + H2O [RHEA:24809]
  (2R,3R)-2,3-dihydroxy-3-methylpentanoate = (S)-3-methyl-2-oxopentanoate + H2O [RHEA:27694]
Step 4 of 4: branched-chain-amino-acid transaminase (EC 2.6.1.42). Genes: ilvE (GM31_11920, A0A0L0GGH4)
  L-isoleucine + 2-oxoglutarate = (S)-3-methyl-2-oxopentanoate + L-glutamate [RHEA:24801]
  L-leucine + 2-oxoglutarate = 4-methyl-2-oxopentanoate + L-glutamate [RHEA:18321]
  L-valine + 2-oxoglutarate = 3-methyl-2-oxobutanoate + L-glutamate [RHEA:24813]
